UMP biosynthesis via salvage pathway in Roseicella frigidaeris

Class: Pyrimidine metabolism. Proteins placed by automatic annotation (unreviewed entries).

Sub-pathway: UMP from uracil
Step 1 of 1: uracil phosphoribosyltransferase (EC 2.4.2.9). Genes: upp (DOO78_16385, A0A327M5N8)
  UMP + diphosphate = 5-phospho-alpha-D-ribose 1-diphosphate + uracil [RHEA:13017]
